Glycolysis / Gluconeogenesis - Dyella stictolepturae 20L07
KEGG pathway dsg00010
Organism: Dyella stictolepturae 20L07 (Prokaryotes > Bacteria > other Gammaproteobacteria > Lysobacterales)
Derived from the reference map by orthology, which does not show that the pathway is active here.
Only part of this genome's gene assignments is listed here.
Class: Metabolism > Carbohydrate metabolism

Reactions
3-Phospho-D-glycerate <=> 2-Phospho-D-glycerate. 2-Phospho-D-glycerate <=> 3-Phospho-D-glycerate (R01518, EC 5.4.2.11). Catalysed by 2,3-bisphosphoglycerate-dependent phosphoglycerate mutase: gpmA (ACQZ29_17275).
Phosphoenolpyruvate => Pyruvate. ATP + Pyruvate <=> ADP + Phosphoenolpyruvate (R00200, EC 2.7.1.40). Catalysed by pyruvate kinase: pyk (ACQZ29_00780).
Acetate => Acetyl-CoA. ATP + Acetate + CoA <=> AMP + Diphosphate + Acetyl-CoA (R00235, EC 6.2.1.1). Catalysed by acetyl-CoA synthetase: acs (ACQZ29_18105).
Acetaldehyde <=> Acetate. Acetaldehyde + NADP+ + H2O <=> Acetate + NADPH + H+ (R00711, EC 1.2.1.-). Catalysed by aldehyde dehydrogenase: adh (ACQZ29_06870).
D-Glucose 1-phosphate <=> alpha-D-Glucose 6-phosphate (R00959, EC 5.4.2.2). Catalysed by phosphoglucomutase: pgm (ACQZ29_07095), pgm (ACQZ29_08340).
